MapMan bin: Protein homeostasis > ubiquitin-proteasome system > ubiquitin-fold protein conjugation > ubiquitin conjugation (ubiquitylation) > ubiquitin-ligase E3 activities > RING-domain E3 ligase activities > E3 ubiquitin ligase (LOG2/LUL)
Species: Saccharum spontaneum
Database: MapMan bin assignment (PLAZA 5.0)
Identifier: 19.2.2.1.4.3.10
Parent bin: Protein homeostasis > ubiquitin-proteasome system > ubiquitin-fold protein conjugation > ubiquitin conjugation (ubiquitylation) > ubiquitin-ligase E3 activities > RING-domain E3 ligase activities

Genes assigned to this bin (6):
Sspon.01G0006710-1A, Sspon.01G0006710-2D, Sspon.07G0008560-1A, Sspon.07G0008560-2C, Sspon.07G0024050-1B, Sspon.07G0024050-2D
